One subsystem of AGORA2 Faecalibacterium prausnitzii A2 165, a genome-scale metabolic model of Faecalibacterium prausnitzii A2 165, version 2.01: 11 reactions and 12 genes.

reaction | equation | compartment | EC | gene rule | PMID
3-deoxy-D-arabino-heptulosonate 7-phosphate synthetase | D-Erythrose 4-phosphate + H2O + Phosphoenolpyruvate => 2-Dehydro-3-deoxy-D-arabino-heptonate 7-phosphate + phosphate | cytosol | 4.1.2.15 | (g.1372.peg.369 or g.1372.peg.92) and unknown genes | -
3-dehydroquinate synthase | 2-Dehydro-3-deoxy-D-arabino-heptonate 7-phosphate => 3-Dehydroquinate + phosphate | cytosol | 4.2.3.4 | g.1372.peg.743 | -
3-dehydroquinate dehydratase, irreversible | 3-Dehydroquinate => 3-Dehydroshikimate + H2O | cytosol | 4.2.1.10 | g.1372.peg.1429 or g.1372.peg.460 | -
shikimate dehydrogenase | 3-Dehydroshikimate + H+ + NADPH <=> NADP+ + Shikimate | cytosol | 1.1.1.25 | g.1372.peg.599 | -
shikimate kinase | ATP + Shikimate => ADP + H+ + Shikimate 5-phosphate | cytosol | 2.7.1.71 | 411483.3.15_1.peg | -
3-phosphoshikimate 1-carboxyvinyltransferase | Phosphoenolpyruvate + Shikimate 5-phosphate <=> 5-O-(1-Carboxyvinyl)-3-phosphoshikimate + phosphate | cytosol | 2.5.1.19 | 411483.3.12_6.peg | -
chorismate synthase | 5-O-(1-Carboxyvinyl)-3-phosphoshikimate => chorismate + phosphate | cytosol | 4.2.3.5 | 411483.3.16.peg | -
chorismate mutase | chorismate => Prephenate | cytosol | 5.4.99.5 | 411483.3.18_10_13.peg | -
L-arogenate:2-oxoglutarate aminotransferase | L-Arogenate + Oxaloacetate <=> L-aspartate + Prephenate | cytosol | 2.6.1.57 | 411483.3.398_20.peg or 411483.3.542_21_16.peg or 411483.3.542_21_16.peg | -
prephenate dehydratase | H+ + Prephenate => CO2 + H2O + keto-phenylpyruvate | cytosol | 4.2.1.51 | 411483.3.18_10_13.peg | -
Phenylalanine Transaminase | 2-Oxoglutarate + L-phenylalanine <=> L-glutamate + keto-phenylpyruvate | cytosol | 2.6.1.1, 2.6.1.42, 2.6.1.5, 2.6.1.57, 2.6.1.58, 2.6.1.9 | 411483.3.398_20.peg or 411483.3.542_21_16.peg or 411483.3.542_21_16.peg | -

Genes: 411483.3.18_10_13.peg, 411483.3.16.peg, g.1372.peg.369, g.1372.peg.92, g.1372.peg.743, g.1372.peg.1429, g.1372.peg.460, 411483.3.398_20.peg, 411483.3.542_21_16.peg, 411483.3.12_6.peg, g.1372.peg.599, 411483.3.15_1.peg

Subsystem: Phenylalanine metabolism